Metabolism

Organism: Sus scrofa
Source: Reactome R-SSC-1430728; GO: metabolic process (GO:0008152)

Inferred computationally, by protein orthology, from the curated human pathway; names of forms and residue numbers follow that pathway's proteins.

Contains the pathways:
- Carbohydrate metabolism
- Inositol phosphate metabolism
- Biological oxidations
- Porphyrin metabolism
- Reversible hydration of carbon dioxide
- Metabolism of vitamins and cofactors
- Amino acid and derivative metabolism
- Mitochondrial iron-sulfur cluster biogenesis
- Nucleotide metabolism
- Metabolism of lipids
- Metabolism of nitric oxide: NOS3 activation and regulation
- Pyrophosphate hydrolysis
- Integration of energy metabolism
- Aerobic respiration and respiratory electron transport

Participating genes (sub-pathways included) (1701): A0A286ZQJ2, A0A286ZS34, A0A287A2B0, A0A287AZQ6, A0A287B863, A0A287BCA6, A0A287BCT2, A0A287BD08, A0A480KM09, A0A480RQR3, A0A4X1SUH2, A0A4X1TZ73, A0A5G2QCB1, A0A5G2QMC2, A0A5G2QXL0, A0A5G2QXZ4, A0A5G2QYS5, A0A5G2R4W1, A0A5K1UB41, A0A5K1VBH1, A0A8D0SGQ9, A0A8D1KQS4, A0A8W4F7B9, A0A8W4F7V8, A0A8W4FC76, A0A8W4FDZ8, A0A8W4FF30, A0A8W4FGL8, A0A8W4FH73, A0A8W4FHR4, A0A8W4FJ50, A0A8W4FK45, A0A8W4FNI8, A0A8W4FP59, A0A8W4FR58, A4GALT, A5A8Z8, AAAS, AACS, AADAC, AADAT, AANAT, AASDHPPT, AASS, ABCB11, ABCC1, ABCC2, ABCC3, ABCC5, ABCC8, ABCD1, ABCD4, ABCG2A, ABHD10, ABHD14B, ABHD3, ABHD4, ACAA1, ACAA2, ACACA, ACACB, ACAD10, ACAD11, ACAD8, ACAD9, ACADL, ACADS, ACADSB, ACADVL, ACAT1, ACAT2, ACBD4, ACBD5, ACBD6, ACER1, ACER2, ACER3, ACLY, ACO1, ACO2, ACOT11, ACOT12, ACOT13, ACOT7, ACOT8, ACOT9, ACOX1, ACOX2, ACOX3, ACOXL, ACP6, ACSBG1, ACSBG2, ACSF2, ACSF3, ACSL1, ACSL3, ACSL4, ACSL5, ACSL6, ACSM2B, ACSM4, ACSM5, ACSS1, ACSS2, ACSS3, ADH1C, ADH4, ADH5, ADH7, ADHFE1, ADI1, ADIPOQ, ADIPOR1, ADIPOR2, ADK, ADO, ADPGK, ADPRM, ADRA2A, ADRA2C, ADRM1, ADSL, ADSS1, ADSS2, AGK, AGL, AGMAT, AGMO, AGPAT2, AGPAT3, AGPAT4, AGPAT5, AGPS, AGRN, AGXT, AGXT2, AHCY, AHR, AHRR, AK2, AK4, AK5, AK6, AK7, AK8, AKR1A1, AKR1B1, AKR1C1, AKR1C2, AKR1C3, AKR1D1, AKR1E2, AKR7A2, ALAD, ALAS1, ALAS2, ALB, ALDH18A1, ALDH1A1, ALDH1B1, ALDH1L1, ALDH1L2, ALDH2, ALDH3A1, ALDH3A2, ALDH3B1, ALDH3B2, ALDH4A1, ALDH6A1, ALDH7A1, ALDH9A1, ALDOA, ALDOB, ALDOC, ALOX12, ALOX12B, ALOX15, ALOX15B, ALOX5, ALOX5AP, ALOXE3, AMD1, AMDHD1, AMPD1, AMPD2, AMPD3, AMT, AOC2, AOX1, APOA1, APOA2, APOA4, APOB, APOC2, APOC3, APOE, APOM, APRT, ARF1, ARF3, ARG1, ARG2, ARMC8, ARNT, ARNT2, ARSA, ARSB, ARSD, ARSE, ARSG, ARSI, ARSJ, ARSK, ARV1, AS3MT, ASAH1, ASAH2, ASL, ASMT, ASNS, ASPA, ASPG, ASPNAT, ASRGL1, ASS1, ATIC, ATP5F1A, ATP5F1B, ATP5F1C, ATP5F1D, ATP5MC1, ATP5MC2, ATP5MC3, ATP5MG, ATP5MJ, ATP5MK, ATP5PB, ATP5PD, ATP5PF, ATP5PO, ATP6, ATP8, AUH, AWAT2, AZIN1, AZIN2, B3GALNT1, B3GALT1, B3GALT2, B3GALT4, B3GALT6, B3GAT1, B3GAT2, B3GAT3, B3GNT2, B3GNT3, B3GNT4, B3GNT5, B3GNT7, B4GALNT1, B4GALT1, B4GALT2, B4GALT3, B4GALT4, B4GALT5, B4GALT6, B4GAT1, BAAT, BBOX1, BCAN, BCAT1, BCAT2, BCKDHA, BCKDHB, BCKDK, BCO1, BCO2, BDH1, BDH2, BGN, BHMT, BHMT2, BLVRA, BLVRB, BMX, BPGM, BPHL, BPNT1, BPNT2, BTD, CA1, CA12, CA13, CA14, CA2, CA4, CA5A, CA5B, CA6, CA7, CA9, CACNA1D, CACNA1E, CACNA2D2, CACNB2, CACNB3, CAD, CARNMT1, CARNS1, CAV1, CBLIF, CBR3, CBR4, CBS, CD36, CD38, CD44, CDA, CDIPT, CDO1, CDS1, CDS2, CEMIP, CEPT1, CERK, CERS1, CERS2, CERS3, CERS4, CERS5, CERS6, CES1, CES3, CGA, CH25H, CHAC1, CHAC2, CHAT, CHDH, CHKA, CHKB, CHP1, CHPF, CHPF2, CHPT1, CHST1, CHST11, CHST12, CHST13, CHST14, CHST15, CHST2, CHST3, CHST6, CHST7, CHST9, CHSY1, CHSY3, CIDEA, CIDEC, CKB, CKM, CKMT1A, CKMT2, CLPS, CMBL, CMC1, CMPK1, CNDP2, COA1, COA3, COMT, COQ10A, COQ10B, COQ2, COQ3, COQ4, COQ5, COQ6, COQ7, COQ8A, COQ8B, COQ9, COX1, COX10, COX11, COX14, COX15, COX16, COX17, COX18, COX19, COX2, COX20, COX3, COX4I1, COX4I2, COX5A, COX5B, COX6A1, COX6A2, COX6B1, COX6B2, COX6C, COX7A1, COX7A2, COX7A2L, COX7B, COX7C, COX8A, COX8C, COXFA4, CPNE1, CPNE3, CPNE6, CPOX, CPS1, CPT1A, CPT1B, CPT2, CRAT, CRLS1, CROT, CRYL1, CRYM, CS, CSGALNACT1, CSGALNACT2, CSKMT, CSNK2A1, CSNK2A2, CSPG4, CSPG5, CTH, CTPS1, CTPS2, CTRA, CTSA, CYB5A, CYB5B, CYB5R3, CYC1, CYCS, CYGB, CYP11A1, CYP11B2, CYP17A1, CYP19A1, CYP1A1, CYP1A2, CYP1B1, CYP21A1, CYP24A1, CYP26A1, CYP26B1, CYP26C1, CYP27A1, CYP27B1, CYP2A19, CYP2B6B, CYP2C293, CYP2C297, CYP2C301, CYP2C42, CYP2C49, CYP2D6, CYP2E1, CYP2F1, CYP2J34, CYP2R1, CYP2S1, CYP2U1, CYP2W1, CYP39A1, CYP3A22, CYP3A227, CYP3A29, CYP46A1, CYP4A21, CYP4A23, CYP4A24, CYP4A90, CYP4B1, CYP4F22, CYP4F52, CYP4V2, CYP51A1, CYP7A1, CYP7B1, CYP8B1, CYTB, DAO, DBH, DBT, DCAKD, DCN, DCT, DCTD, DCXR, DDAH1, DDC, DDHD1, DDHD2, DECR1, DECR2, DEGS1, DEGS2, DERA, DGAT1, DGAT2L6, DGUOK, DHCR24, DHCR7, DHFR, DHODH, DHRS7B, DHTKD1, DIO1, DIO2, DIO3, DLAT, DLD, DLST, DMGDH, DNM2, DNPH1, DPEP1, DPEP2, DPYS, DSE, DSEL, DTYMK, DUOX1, DUOX2, DUOXA1, DUOXA2, DUT, EBP, ECHS1, ECI1, ECI2, ECSIT, EHHADH, ELOVL1, ELOVL2, ELOVL3, ELOVL5, ELOVL6, ELOVL7, ENO1, ENO2, ENO3, ENO4, ENOPH1, ENPP1, ENPP7, ENTPD1, ENTPD2, ENTPD3, ENTPD4, ENTPD5, ENTPD6, ENTPD7, ENTPD8, EPHX1, EPHX2, ESD, ETFA, ETFB, ETHE1, ETNK1, ETNK2, ETNPPL, EXT1, EXT2, EXTL3, F1RHI4, F1RW61, F1S550, F1SL35, F1SRM6, FA2H, FAAH, FABP2, FABP3, FABP4, FABP5, FABP6, FABP7, FABP9, FADS1, FADS2, FAH, FAHD1, FAM20B, FAR1, FAR2, FASN, FBP1, FBP2, FDFT1, FDPS, FDX1, FDXR, FECH, FIG4, FITM1, FITM2, FLAD1, FLVCR1, FMO1, FMO2, FMO3, FMOD, FOLH1B, FOLR2, FOXRED1, FPGS, FTCD, FUT1, FUT2, FUT4, FUT7, FUT9, FXN, G6PC1, G6PC2, G6PC3, G6PD, GAA, GADL1, GAL3ST1, GALC, GALE, GALK1, GALM, GALNS, GALT, GAMT, GAPDHS, GART, GATM, GBA1, GBA2, GBA3, GBE1, GC, GCDH, GCG, GCGR, GCH1, GCLC, GCLM, GCSH, GDA, GDE1, GGCT, GGPS1, GGT1, GGT6, GGT7, GID4, GK, GK2, GLA, GLB1, GLB1L, GLB1L2, GLB1L3, GLDC, GLO1, GLRX, GLRX5, GLS, GLS2, GLUD1, GLUL, GLYAT, GLYATL2, GLYATL3, GLYCTK, GM2A, GMPR, GMPR2, GMPS, GNA11, GNA14, GNAQ, GNMT, GNPAT, GNPDA1, GNPDA2, GNS, GOT1, GOT2, GPAM, GPAT2, GPAT3, GPAT4, GPC1, GPC2, GPC3, GPC4, GPC5, GPC6, GPD1, GPD1L, GPD2, GPI, GPIHBP1, GPT, GPT2, GPX4, GRHPR, GSR, GSS, GSTA1, GSTA4, GSTK1, GSTM3, GSTO1, GSTO2, GSTZ1, GUK1, GUSB, GYG1, GYG2, GYS1, GYS2, HAAO, HACD1, HACD2, HACD3, HACD4, HACL1, HADH, HADHA, HADHB, HAGH, HAL, HAO1, HAO2, HAS1, HAS2, HCCS, HDAC3, HDC, HEMK2, HEXA, HEXB, HGD, HIBADH, HIBCH, HIGD1A, HIGD1C, HIGD2A, HILPDA, HK1, HK2, HK3, HKDC1, HLCS, HMBS, HMGCL, HMGCLL1, HMGCR, HMGCS1, HMGCS2, HMMR, HMOX1, HMOX2, HOGA1, HPD, HPDL, HPGD, HPGDS, HPRT1, HPSE, HPSE2, HS2ST1, HS3ST1, HS3ST2, HS3ST3A1, HS3ST3B1, HS3ST4, HS3ST5, HS3ST6, HS6ST1, HS6ST2, HS6ST3, HSCB, HSD11B1, HSD11B2, HSD17B1, HSD17B10, HSD17B11, HSD17B12, HSD17B2, HSD17B3, HSD17B7, HSD17B8, HSD3B1, HSD3B7, HSP90AB1, HSPA9, HTD2, HYAL1, HYAL2, HYAL3, HYAL4, HYKK, I3LCB9, I3LMN2, IDH1, IDH2, IDH3A, IDH3B, IDH3G, IDI1, IDO1, IDO2, IDS, IDUA, IL4I1, IMPA1, IMPA2, IMPDH1, IMPDH2, INPP1, INPP4A, INPP4B, INPP5A, INPP5B, INPP5D, INPP5E, INPP5F, INPP5J, INPP5K, INPPL1, IP6K1, IP6K2, IP6K3, IPPK, ISCA1, ISCA2, ISCU, ISYNA1, ITPA, ITPK1, ITPR1, ITPR3, IVD, IYD, K7GS22, KCNB1, KCNC2, KCNG2, KCNJ11, KCNS3, KDSR, KERA, KGD4, KMO, KPNB1, KYAT1, KYNU, L2HGDH, LALBA, LBR, LCLAT1, LDHB, LDHC, LHB, LHPP, LIPH, LIPI, LMBRD1, LOC100153094, LOC100511540, LOC100513844, LOC100515984, LOC100519130, LOC100519295, LOC100519871, LOC100520329, LOC100521229, LOC100522842, LOC100525350, LOC100526118, LOC100621347, LOC100621771, LOC100622246, LOC100625564, LOC100627016, LOC100736962, LOC100739163, LOC106510200, LOC110255214, LOC110255311, LOC110255331, LOC110258677, LOC110259135, LOC110259328, LOC110259329, LPCAT1, LPCAT2, LPCAT3, LPCAT4, LPGAT1, LPIN1, LPIN2, LPIN3, LPL, LRAT, LRP10, LRP12, LRP8, LSS, LTA4H, LTC4S, LUM, LY6G5B, LYPLA1, LYRM4, LYRM7, LYVE1, M6PR, MAEA, MAN2B1, MAN2B2, MAN2C1, MANBA, MAOA, MAOB, MAPDA, MAPKAPK2, MARCKS, MAT1A, MAT2A, MAT2B, MBOAT1, MBOAT2, MBOAT7, MBTPS1, MBTPS2, MCAT, MCCC2, MCEE, MDH1, MDH2, ME1, ME2, ME3, MECR, MFSD2A, MFSD2B, MGLL, MGST1, MGST2, MGST3, MID1IP1, MIGA1, MIGA2, MINPP1, MIOX, MLXIPL, MLYCD, MMAA, MMAB, MMACHC, MMADHC, MMUT, MOCOS, MOCS1, MOCS3, MOGAT1, MOGAT2, MORC2, MPST, MRI1, MSMO1, MTAP, MTARC1, MTARC2, MTHFD1, MTHFD1L, MTHFD2, MTHFD2L, MTHFR, MTHFS, MTM1, MTMR1, MTMR12, MTMR14, MTMR2, MTMR3, MTMR4, MTMR6, MTMR7, MTMR8, MTMR9, MTR, MTRR, MVD, MVK, NAALAD2, NADK, NADK2, NADSYN1, NAGLU, NAGS, NAMPT, NAPRT, NAXD, NAXE, NCAN, NCOA1, NCOA2, NCOR1, NCOR2, ND1, ND2, ND3, ND4, ND5, ND6, NDC1, NDST1, NDST2, NDST3, NDST4, NDUFA1, NDUFA10, NDUFA11, NDUFA12, NDUFA13, NDUFA2, NDUFA3, NDUFA5, NDUFA6, NDUFA7, NDUFA8, NDUFA9, NDUFAB1, NDUFAF1, NDUFAF2, NDUFAF3, NDUFAF4, NDUFAF5, NDUFAF6, NDUFAF7, NDUFAF8, NDUFB1, NDUFB10, NDUFB11, NDUFB2, NDUFB3, NDUFB4, NDUFB5, NDUFB7, NDUFB8, NDUFB9, NDUFC2, NDUFS1, NDUFS2, NDUFS3, NDUFS4, NDUFS5, NDUFS6, NDUFS7, NDUFS8, NDUFV1, NDUFV2, NEK1, NEU1, NEU2, NEU3, NEU4, NFS1, NME1, NME2, NME3, NME4, NME6, NMNAT1, NMNAT2, NMNAT3, NMRAL1, NMRK1, NMRK2, NNMT, NOSIP, NOSTRIN, NPAP1, NQO1, NQO2, NR1H4, NSDHL, NT5C, NT5C1A, NT5C1B, NT5C2, NT5C3A, NT5E, NT5M, NUBPL, NUDT1, NUDT12, NUDT13, NUDT15, NUDT16, NUDT18, NUDT19, NUDT3, NUDT4, NUDT5, NUDT9, NUP107, NUP133, NUP153, NUP155, NUP160, NUP188, NUP205, NUP210, NUP214, NUP35, NUP37, NUP42, NUP43, NUP50, NUP54, NUP58, NUP62, NUP85, NUP88, NUP93, NUP98, OAT, OAZ1, OAZ2, OAZ3, OCA2, OCRL, ODC1, OGDH, OGN, OMD, OPLAH, ORMDL1, ORMDL2, ORMDL3, OSBP, OSBPL10, OSBPL1A, OSBPL2, OSBPL3, OSBPL5, OSBPL6, OSBPL7, OSBPL8, OSBPL9, OTC, OXCT1, PAH, PAICS, PANK1, PANK2, PANK3, PANK4, PAOX, PAPSS1, PAPSS2, PC, PCBD1, PCK2, PCTPA, PCYT1A, PCYT1B, PCYT2, PDHB, PDHX, PDK1, PDK2, PDK3, PDK4, PDP1, PDP2, PDPR, PDSS1, PDSS2, PDXK, PDZD11, PECR, PEMT, PFKFB1, PFKFB2, PFKFB3, PFKFB4, PFKL, PFKM, PFKP, PGAM1, PGAM2, PGAM5, PGD, PGK1, PGK2, PGLS, PGM2, PGM2L1, PGP, PHGDH, PHKA2, PHKB, PHKG2, PHOSPHO1, PHYH, PHYKPL, PI4K2A, PI4K2B, PI4KA, PI4KB, PIAS4, PIK3C2A, PIK3C2B, PIK3C2G, PIK3C3, PIK3CB, PIK3CD, PIK3CG, PIK3R1, PIK3R2, PIK3R3, PIK3R4, PIK3R5, PIK3R6, PIKFYVE, PIP4K2A, PIP4K2B, PIP4K2C, PIP4P1, PIP5K1A, PIP5K1B, PIP5K1C, PIPOX, PITPNB, PITPNM1, PITPNM2, PKLR, PKM, PLA1A, PLA2G10, PLA2G12A, PLA2G15, PLA2G1B, PLA2G2A, PLA2G2D, PLA2G2E, PLA2G2F, PLA2G3, PLA2G4A, PLA2G4B, PLA2G4D, PLA2G4E, PLA2G4F, PLA2G5, PLA2G6, PLA2R1, PLAAT1, PLAAT3, PLAAT5, PLB1, PLBD1, PLCB1, PLCB2, PLCB3, PLCB4, PLCD1, PLCD3, PLCD4, PLCE1, PLCG1, PLCG2, PLCH1, PLCH2, PLCZ1, PLD1, PLD2, PLD4, PLD6, PLEKHA1, PLEKHA2, PLEKHA4, PLEKHA5, PLEKHA6, PLEKHA8, PLIN3, PLPP1, PLPP2, PLPP3, PLPP6, PMVK, PNLIP, PNMT, PNP, PNPLA2, PNPLA3, PNPLA4, PNPLA6, PNPLA8, PNPO, PODXL2, POM121C, POMC, PON1, PON2, PON3, PPA1, PPA2, PPARA, PPARD, PPAT, PPCDC, PPCS, PPIP5K1, PPIP5K2, PPM1K, PPOX, PPP1R3C, PPT1, PRELP, PRKAA2, PRKAB2, PRKACA, PRKAG2, PRKAR1A, PRKAR1B, PRKAR2A, PRKAR2B, PRKCA, PRKG2, PRODH, PRODH2, PRPS1, PRPS2, PRSS2, PSAP, PSAT1, PSMA3, PSMA6, PSMA7, PSMB1, PSMB2, PSMB3, PSMB7, PSMC1, PSMC2, PSMC3, PSMC4, PSMC6, PSMD1, PSMD11, PSMD12, PSMD13, PSMD14, PSMD2, PSMD3, PSMD6, PSMD7, PSMD8, PSPH, PTDSS1, PTDSS2, PTEN, PTGDS, PTGES, PTGES2, PTGES3, PTGIS, PTGS1, PTGS2, PTPN13, PTS, PUDP, PXYLP1, PYCR1, PYCR2, PYCR3, PYGL, PYGM, Q7YSG7, QDPR, QPRT, RAE1, RANBP9, RAP1A, RAPGEF3, RAPGEF4, RBKS, RBP1, RBP2, RBP4, RDH11, RFK, RGPD4, RIDA, RIMKLA, RIMKLB, RMND5B, RNLS, RPE, RPIA, RPS27A, RRM1, RRM2, RRM2B, RUFY1, RXRA, SACM1L, SAMD8, SAMHD1, SARDH, SBF1, SC5D, SCAP, SCD5, SCLY, SCO1, SCO2, SDC1, SDC2, SDC3, SDC4, SDHA, SDHAF1, SDHAF2, SDHAF3, SDHAF4, SDHB, SDHC, SDHD, SDS, SDSL, SEC13, SEH1L, SELENOI, SEPHS2, SERINC1, SERINC2, SERINC3, SERINC4, SERINC5, SERPINA6, SFXN4, SGMS1, SGMS2, SGPL1, SGPP1, SGPP2, SGSH, SHMT1, SHMT2, SHPK, SIN3A, SIN3B, SIRT3, SIRT4, SIRT5, SLC10A1, SLC10A2, SLC17A5, SLC19A1, SLC19A2, SLC19A3, SLC22A13, SLC22A4, SLC22A5, SLC23A1, SLC23A2, SLC25A10, SLC25A11, SLC25A12, SLC25A13, SLC25A14, SLC25A15, SLC25A16, SLC25A17, SLC25A19, SLC25A20, SLC25A21, SLC25A22, SLC25A27, SLC25A32, SLC25A4, SLC25A42, SLC25A51, SLC26A1, SLC26A11, SLC26A2, SLC27A2, SLC27A5, SLC2A1, SLC2A2, SLC2A3, SLC35B2, SLC35B3, SLC35D1, SLC35D2, SLC36A4, SLC37A1, SLC37A2, SLC37A4, SLC3A2, SLC44A1, SLC44A2, SLC44A3, SLC44A4, SLC44A5, SLC45A2, SLC46A1, SLC51A, SLC51B, SLC52A2, SLC52A3, SLC5A5, SLC5A6, SLC5A8, SLC6A11, SLC6A12, SLC6A7, SLC6A8, SLC7A5, SLC9A1, SLCO1A2, SLCO1B2, SLCO2B1, SMIM20, SMOX, SMPD1, SMPD2, SMPD3, SMPD4, SMS, SORD, SPAM1, SPHK1, SPHK2, SPNS2, SPR, SPTLC1, SPTLC2, SPTLC3, SPTSSA, SPTSSB, SQLE, SQOR, SRD5A1, SREBF1, SREBF2, SRM, SRR, ST3GAL1, ST3GAL2, ST3GAL3, ST3GAL4, ST3GAL5, ST3GAL6, ST6GALNAC5, ST6GALNAC6, ST8SIA5, STAB2, STAR, STARD10, STARD3, STARD3NL, STARD4, STARD5, STARD6, STARD7, STS, SUCLA2, SUCLG1, SUCLG2, SULT1A3, SULT1B1, SULT1C2, SULT1C4, SULT1E1, SULT2A1, SULT2B1, SULT4A1, SULT6B1, SUMF1, SUMF2, SUOX, SURF1, SYNJ1, SYNJ2, TAFAZZIN, TALDO1, TAT, TBL1X, TBL1XR1, TBXAS1, TCN1, TCN2, TDO2, TECR, TECRL, TH, THEM5, THRSP, THTPA, TIMM21, TIMMDC1, TIPE1, TIPE2, TIPE3, TK1, TK2, TKFC, TKT, TM7SF2, TMEM126B, TMEM177, TMEM186, TMEM86B, TMLHE, TNFAIP8, TPH1, TPH2, TPI1, TPK1, TPMT, TPO, TPR, TPST1, TPST2, TRAP1, TRMT112, TSHB, TSPO, TSPOAP1, TST, TSTD1, TTC19, TTPA, TTR, TXN, TXN2, TXNDC11, TYMS, TYR, TYRP1, UBA52, UBC, UBE2I, UBIAD1, UCK1, UCK2, UCKL1, UCP2, UCP3, UGCG, UGDH, UGP2, UGT8, UMPS, UPB1, UPP1, UPP2, UQCR10, UQCR11, UQCRB, UQCRC1, UQCRC2, UQCRFS1, UQCRH, UQCRQ, UROC1, UROD, UROS, UST, UXS1, VAC14, VCAN, VDAC1, VDR, VKORC1, VKORC1L1, VNN1, WASL, WDR26, XDH, XYLB, XYLT1, XYLT2, ZDHHC21, shas3